One subsystem of EMBL GEMs Cohnella panacarvi Gsoil 349, a genome-scale metabolic model of Cohnella panacarvi Gsoil 349: 8 reactions and 2 genes.
The model file names no subsystems; reactions are grouped by the subsystem or pathway that their identifiers have in BiGG, VMH, KEGG or MetaCyc, so a group may be only a fragment of its pathway.

reaction | equation | compartment | EC | gene rule | PMID
3-methylbutanoic acid transport via diffusion (extracellular to periplasm) | 3-Methylbutanoic acid [extracellular space] ⇌ 3-Methylbutanoic acid [periplasm] | several | - | WP_027086622.1 | -
3OXOADPt LPAREN ex RPAREN | 3-Oxoadipate [extracellular space] ⇌ 3-Oxoadipate [periplasm] | several | - | - | -
Arsenate transporter (extracellular to periplasm) | Arsenate [extracellular space] ⇌ Arsenate [periplasm] | several | - | WP_027086622.1 | -
Benzoate transport via diffusion (extracellular to periplasm) | Benzoate [extracellular space] ⇌ Benzoate [periplasm] | several | - | WP_027086622.1 | -
Cromate transport via diffusion (extracellular to periplasm) | Chromate [extracellular space] ⇌ Chromate [periplasm] | several | - | WP_027086622.1 | -
Guanine transport via diffusion (extracellular to periplasm) | Guanine [extracellular space] ⇌ Guanine [periplasm] | several | - | WP_027086622.1 | -
4-hydroxyphenylacetate transport via diffusion (extracellular to periplasm) | 4-Hydroxyphenylacetate [extracellular space] ⇌ 4-Hydroxyphenylacetate [periplasm] | several | - | WP_027085929.1 | -
Toluene  outer membrane porin transport | Toluene [extracellular space] ⇌ Toluene [periplasm] | several | - | WP_027086622.1 | -

Genes: WP_027086622.1, WP_027085929.1

Subsystem: Transport, Outer Membrane